# Cysteine and methionine metabolism - Vibrio pelagius
KEGG pathway vpg00270
Organism: Vibrio pelagius (Prokaryotes > Bacteria > other Gammaproteobacteria > Vibrio)
Genes are placed on KEGG's reference pathway by orthology. The organism may not use every step.
Class: Metabolism > Amino acid metabolism

Methionine biosynthesis, aspartate => homoserine => methionine (module M00017, complete in this genome):
(1) L-Aspartate => 4-Phospho-L-aspartate. ATP + L-Aspartate <=> ADP + 4-Phospho-L-aspartate (R00480, EC 2.7.2.4). Catalysed by aspartate kinase: lysC (LZI70_05430), LZI70_09450, LZI70_19895, LZI70_20260; bifunctional aspartokinase / homoserine dehydrogenase 1: thrA (LZI70_04610); bifunctional aspartokinase / homoserine dehydrogenase 2: LZI70_08175.
(2) 4-Phospho-L-aspartate => L-Aspartate 4-semialdehyde. L-Aspartate 4-semialdehyde + Orthophosphate + NADP+ <=> 4-Phospho-L-aspartate + NADPH + H+ (R02291, EC 1.2.1.11). Catalysed by aspartate-semialdehyde dehydrogenase: LZI70_11340, asd (LZI70_11780).
(3) L-Aspartate 4-semialdehyde <=> L-Homoserine. L-Homoserine + NAD+ <=> L-Aspartate 4-semialdehyde + NADH + H+ (R01773, EC 1.1.1.3). Catalysed by bifunctional aspartokinase / homoserine dehydrogenase 1: thrA; bifunctional aspartokinase / homoserine dehydrogenase 2: LZI70_08175. Alternatively: L-Homoserine + NADP+ <=> L-Aspartate 4-semialdehyde + NADPH + H+ (R01775, EC 1.1.1.3). Catalysed by bifunctional aspartokinase / homoserine dehydrogenase 1: thrA; bifunctional aspartokinase / homoserine dehydrogenase 2: LZI70_08175.
(4) L-Homoserine <=> O-Succinyl-L-homoserine. Succinyl-CoA + L-Homoserine <=> CoA + O-Succinyl-L-homoserine (R01777, EC 2.3.1.46). Catalysed by homoserine O-succinyltransferase/O-acetyltransferase: metA (LZI70_13560).
(5) O-Succinyl-L-homoserine => L-Cystathionine. O-Succinyl-L-homoserine + L-Cysteine <=> L-Cystathionine + Succinate (R03260, EC 2.5.1.48). Catalysed by cystathionine gamma-synthase: LZI70_08170.
(6) From the product of step 3: L-Homoserine => O-Phospho-L-homoserine. ATP + L-Homoserine <=> ADP + O-Phospho-L-homoserine (R01771, EC 2.7.1.39). Catalysed by homoserine kinase: thrB (LZI70_04605).
(7) O-Phospho-L-homoserine => L-Cystathionine. Reaction R13363. No gene is listed for this step.
(8) L-Cystathionine => L-Homocysteine. L-Cystathionine + H2O <=> L-Homocysteine + Ammonia + Pyruvate (R01286, EC 4.4.1.13). Catalysed by cysteine-S-conjugate beta-lyase: LZI70_12685.
(9) L-Homocysteine => L-Methionine. 5-Methyltetrahydrofolate + L-Homocysteine <=> Tetrahydrofolate + L-Methionine (R00946, EC 2.1.1.13). Catalysed by 5-methyltetrahydrofolate--homocysteine methyltransferase: metH (LZI70_05435). Alternatively: 5-Methyltetrahydropteroyltri-L-glutamate + L-Homocysteine <=> Tetrahydropteroyltri-L-glutamate + L-Methionine (R04405, EC 2.1.1.14). Catalysed by 5-methyltetrahydropteroyltriglutamate--homocysteine methyltransferase: metE (LZI70_01555), LZI70_19630.

Cysteine biosynthesis, serine => cysteine (module M00021, complete in this genome):
(1) L-Serine <=> O-Acetyl-L-serine. L-Serine + Acetyl-CoA <=> O-Acetyl-L-serine + CoA (R00586, EC 2.3.1.30). Catalysed by serine O-acetyltransferase: cysE (LZI70_06005), LZI70_06125.
(2) O-Acetyl-L-serine + Hydrogen sulfide => L-Cysteine. O-Acetyl-L-serine + Hydrogen sulfide <=> L-Cysteine + Acetate (R00897, EC 2.5.1.47). Catalysed by cysteine synthase: LZI70_02380.

Cysteine biosynthesis, methionine => cysteine (module M00609, partly present):
(1) L-Methionine => S-Adenosyl-L-methionine. Orthophosphate + Diphosphate + S-Adenosyl-L-methionine <=> ATP + L-Methionine + H2O (R00177, EC 2.5.1.6). Catalysed by S-adenosylmethionine synthetase: metK (LZI70_09185).
(2) S-Adenosyl-L-methionine => S-Adenosyl-L-homocysteine. Reaction R10404. No gene is listed for this step.
(3) S-Adenosyl-L-homocysteine => S-Ribosyl-L-homocysteine. S-Adenosyl-L-homocysteine + H2O <=> S-Ribosyl-L-homocysteine + Adenine (R00194, EC 3.2.2.9). Catalysed by adenosylhomocysteine nucleosidase: mtnN (LZI70_04675).
(4) S-Ribosyl-L-homocysteine => L-Homocysteine. S-Ribosyl-L-homocysteine <=> (S)-4,5-Dihydroxypentane-2,3-dione + L-Homocysteine (R01291, EC 4.4.1.21). Catalysed by S-ribosylhomocysteine lyase: luxS (LZI70_09550).
(5) L-Homocysteine => L-Cystathionine. Reaction R10305. No gene is listed for this step.
(6) L-Cystathionine <=> L-Cysteine. Reaction R01001. No gene is listed for this step.

Further reactions:
* 5'-Methylthioadenosine => 5-Methylthio-D-ribose. 5'-Methylthioadenosine + H2O <=> Adenine + 5-Methylthio-D-ribose (R01401, EC 3.2.2.9). Catalysed by adenosylhomocysteine nucleosidase: mtnN.
* 5'-Methylthioadenosine => S-Methyl-5-thio-D-ribose 1-phosphate. 5'-Methylthioadenosine + Orthophosphate <=> Adenine + S-Methyl-5-thio-D-ribose 1-phosphate (R01402, EC 2.4.2.28). Catalysed by purine-nucleoside/S-methyl-5'-thioadenosine phosphorylase / adenosine deaminase: pgeF (LZI70_04325).
* 4-Methylthio-2-oxobutanoic acid => L-Methionine. 4-Methylthio-2-oxobutanoic acid + L-Glutamate <=> L-Methionine + 2-Oxoglutarate (R07396, EC 2.6.1.57). Catalysed by aromatic-amino-acid transaminase: LZI70_13075.
* S-Adenosyl-L-methionine => S-Adenosyl-L-homocysteine. S-Adenosyl-L-methionine + DNA cytosine <=> S-Adenosyl-L-homocysteine + 5-Methylcytosine in DNA (R04858, EC 2.1.1.37). Catalysed by DNA (cytosine-5)-methyltransferase 1: dcm (LZI70_13940).
* Methanethiol => L-Methionine. O-Acetyl-L-homoserine + Methanethiol <=> L-Methionine + Acetate (R00651, EC 2.5.1.49). Catalysed by O-acetylhomoserine (thiol)-lyase: LZI70_05040.
* 5'-Methylthioadenosine => 5'-S-Methyl-5'-thioinosine. 5'-Methylthioadenosine + H2O <=> 5'-S-Methyl-5'-thioinosine + Ammonia (R09660, EC 3.5.4.31). Catalysed by 5-methylthioadenosine/S-adenosylhomocysteine deaminase: LZI70_05630.
* S-Inosyl-L-homocysteine => S-Adenosyl-L-homocysteine. S-Adenosyl-L-homocysteine + H2O <=> S-Inosyl-L-homocysteine + Ammonia (R00193, EC 3.5.4.28). Catalysed by 5-methylthioadenosine/S-adenosylhomocysteine deaminase: LZI70_05630.
* L-Homoserine => O-Acetyl-L-homoserine. Acetyl-CoA + L-Homoserine <=> CoA + O-Acetyl-L-homoserine (R01776, EC 2.3.1.31). Catalysed by homoserine O-succinyltransferase/O-acetyltransferase: metA.
* O-Acetyl-L-homoserine => L-Homocysteine. O-Acetyl-L-homoserine + Hydrogen sulfide <=> L-Homocysteine + Acetate (R01287, EC 2.5.1.49). Catalysed by O-acetylhomoserine (thiol)-lyase: LZI70_05040.
* O-Acetyl-L-homoserine => L-Homocysteine. O-Acetyl-L-homoserine + Thiosulfate + Thioredoxin + H+ <=> L-Homocysteine + Sulfite + Thioredoxin disulfide + Acetate (R02026). Catalysed by cystathionine gamma-synthase: LZI70_08170; O-acetylhomoserine (thiol)-lyase: LZI70_05040.
* O-Acetyl-L-homoserine => L-Cystathionine. O-Acetyl-L-homoserine + L-Cysteine <=> L-Cystathionine + Acetate (R03217, EC 2.5.1.48). Catalysed by cystathionine gamma-synthase: LZI70_08170.
* O-Succinyl-L-homoserine => 2-Oxobutanoate. O-Succinyl-L-homoserine + H2O <=> 2-Oxobutanoate + Succinate + Ammonia (R00999, EC 2.5.1.48). Catalysed by cystathionine gamma-synthase: LZI70_08170.
* 2-Oxobutanoate <=> (S)-2-Aminobutanoate. (S)-2-Aminobutanoate + 2-Oxoglutarate <=> 2-Oxobutanoate + L-Glutamate (R10991, EC 2.6.1.42). Catalysed by branched-chain amino acid aminotransferase: LZI70_07040.
* (S)-2-Aminobutanoate => gamma-L-Glutamyl-L-2-aminobutyrate. ATP + L-Glutamate + (S)-2-Aminobutanoate <=> ADP + Orthophosphate + gamma-L-Glutamyl-L-2-aminobutyrate (R10993, EC 6.3.2.2). Catalysed by glutamate---cysteine ligase: gshA (LZI70_09540).
* gamma-L-Glutamyl-L-2-aminobutyrate => Ophthalmate. ATP + gamma-L-Glutamyl-L-2-aminobutyrate + Glycine <=> ADP + Orthophosphate + Ophthalmate (R10994, EC 6.3.2.3). Catalysed by glutathione synthase: gshB (LZI70_09160).
* O-Succinyl-L-homoserine => L-Homocysteine. O-Succinyl-L-homoserine + Hydrogen sulfide <=> L-Homocysteine + Succinate (R01288, EC 2.5.1.48). Catalysed by cystathionine gamma-synthase: LZI70_08170.
* L-Cysteine <=> Pyruvate. L-Cysteine + H2O <=> Hydrogen sulfide + Pyruvate + Ammonia (R00782, EC 4.4.1.13). Catalysed by cysteine-S-conjugate beta-lyase: LZI70_12685.
* 3-Sulfino-L-alanine <=> L-Alanine + Sulfur dioxide (R00863, EC 4.1.1.12). Catalysed by aspartate 4-decarboxylase: LZI70_16825.
* 3-Sulfino-L-alanine => 3-Sulfinylpyruvate. 3-Sulfino-L-alanine + 2-Oxoglutarate <=> 3-Sulfinylpyruvate + L-Glutamate (R02619, EC 2.6.1.1). Catalysed by aspartate aminotransferase: LZI70_16530.
* Mercaptopyruvate => Pyruvate. Mercaptopyruvate + Thioredoxin <=> Hydrogen sulfide + Pyruvate + Thioredoxin disulfide (R03105, EC 2.8.1.2). Catalysed by thiosulfate/3-mercaptopyruvate sulfurtransferase: LZI70_17595.
* L-Cysteine <=> Mercaptopyruvate. L-Cysteine + 2-Oxoglutarate <=> Mercaptopyruvate + Glutamate (R00896, EC 2.6.1.1). Catalysed by aspartate aminotransferase: LZI70_16530.
* L-Cysteate <=> 3-Sulfopyruvate. L-Cysteate + 2-Oxoglutarate <=> 3-Sulfopyruvate + L-Glutamate (R02433, EC 2.6.1.1). Catalysed by aspartate aminotransferase: LZI70_16530.
* L-Cystine => Thiocysteine. L-Cystine + H2O <=> Pyruvate + Ammonia + Thiocysteine (R02408, EC 4.4.1.13). Catalysed by cysteine-S-conjugate beta-lyase: LZI70_12685.
* L-Serine => Dehydroalanine. L-Serine <=> Dehydroalanine + H2O (R00590, EC 4.3.1.17). Catalysed by L-serine dehydratase: LZI70_02215, LZI70_13120, LZI70_15330, LZI70_19620.
* O-Phospho-L-serine <=> 3-Phosphonooxypyruvate. O-Phospho-L-serine + 2-Oxoglutarate <=> 3-Phosphonooxypyruvate + L-Glutamate (R04173, EC 2.6.1.52). Catalysed by phosphoserine aminotransferase: serC (LZI70_13055).
* 3-Phosphonooxypyruvate <=> 3-Phospho-D-glycerate. 3-Phospho-D-glycerate + NAD+ <=> 3-Phosphonooxypyruvate + NADH + H+ (R01513, EC 1.1.1.95). Catalysed by D-3-phosphoglycerate dehydrogenase / 2-oxoglutarate reductase: serA (LZI70_09235), LZI70_19510.
* O-Phospho-L-serine => L-Cysteine. O-Phospho-L-serine + Hydrogen sulfide <=> L-Cysteine + Orthophosphate (R07274, EC 2.5.1.47). Catalysed by cysteine synthase: LZI70_02380.
* L-Methionine S-oxide => L-Methionine. L-Methionine + Thioredoxin disulfide + H2O <=> L-Methionine S-oxide + Thioredoxin (R02025, EC 1.8.4.14). Catalysed by L-methionine (R)-S-oxide reductase: LZI70_00110.
* (2R)-3-Sulfolactate <=> 3-Sulfopyruvate. (2R)-3-Sulfolactate + NAD+ <=> 3-Sulfopyruvate + NADH + H+ (R07136, EC 1.1.1.37). Catalysed by malate dehydrogenase: mdh (LZI70_05225).

Other genes on the map:
* cysK (LZI70_10875): cysteine synthase

Modules complete in this genome:
* Cysteine biosynthesis, serine => cysteine (M00021)
* Methionine biosynthesis, aspartate => homoserine => methionine (M00017)
